Organism: Schrenkiella parvula
Source: MapMan bin assignment (PLAZA 5.0)

P-coumarate:CoA ligase (5):
Sp3g19230, Sp3g19250, Sp1g38320, Sp5g19590, Sp3g19240

MapMan bin: Coenzyme metabolism > prenylquinone biosynthesis > 4-hydroxybenzoate biosynthesis
Identifier: 7.8.1
Parent bin: Coenzyme metabolism > prenylquinone biosynthesis
Child terms with annotated genes: Coenzyme metabolism > prenylquinone biosynthesis > 4-hydroxybenzoate biosynthesis > p-coumarate:CoA ligase (4CL) (5)
